Organism: Nonomuraea jabiensis. Proteins placed by automatic annotation (unreviewed entries).

Sub-pathway: L-homocysteine from S-adenosyl-L-homocysteine
Step 1 of 1: adenosylhomocysteinase (EC 3.13.2.1). Genes: ahcY (HD596_004176, A0A7W9G567), ahcY (HD596_004175, A0A7W9LB79)
  S-adenosyl-L-homocysteine + H2O = L-homocysteine + adenosine [RHEA:21708]

Pathway: L-homocysteine biosynthesis (amino-acid biosynthesis) in Nonomuraea jabiensis.
